Organism: Christiangramia sabulilitoris. Proteins placed by automatic annotation (unreviewed entries).

Member: glucose-6-phosphate isomerase (EC 5.3.1.9). Genes: pgi (FGM01_05065, A0A550I8F2)
  alpha-D-glucose 6-phosphate = beta-D-fructose 6-phosphate [RHEA:11816]
Member: triose-phosphate isomerase (EC 5.3.1.1). Genes: tpiA (FGM01_10905, A0A550HZ82)
  D-glyceraldehyde 3-phosphate = dihydroxyacetone phosphate [RHEA:18585]
Member: phosphoenolpyruvate carboxykinase (ATP) (EC 4.1.1.49). Genes: pckA (FGM01_12570, A0A550I058)
  oxaloacetate + ATP = phosphoenolpyruvate + ADP + CO2 [RHEA:18617]

Pathway: gluconeogenesis (carbohydrate biosynthesis) in Christiangramia sabulilitoris.
